L-threonine degradation via propanoate pathway in Candidatus Hydrogenisulfobacillus filiaventi

Class: Amino-acid degradation. Proteins placed by automatic annotation (unreviewed entries).

Sub-pathway: propanoate from L-threonine
Step 1 of 4: threonine ammonia-lyase (EC 4.3.1.19). Genes: tdcB (R50_2628, A0A6F8ZK29)
  L-threonine = 2-oxobutanoate + NH4(+) [RHEA:22108]
